Pathway: Ribosome - Pseudomonas quebecensis
KEGG pathway pqe03010
Organism: Pseudomonas quebecensis (Prokaryotes > Bacteria > other Gammaproteobacteria > Pseudomonas)
The steps and any description are KEGG's general ones. This genome's genes are matched to them by orthology.
Class: Genetic Information Processing > Translation

Genes:
* rpsU (OSC50_01385): 30S ribosomal protein S21 [K02970]
* OSC50_01625: 16S ribosomal RNA [K01977]
* OSC50_01640: 23S ribosomal RNA [K01980]
* rrf (OSC50_01645): 5S ribosomal RNA [K01985]
* rplK (OSC50_01695): 50S ribosomal protein L11 [K02867]
* rplA (OSC50_01700): 50S ribosomal protein L1 [K02863]
* rplJ (OSC50_01705): 50S ribosomal protein L10 [K02864]
* rplL (OSC50_01710): 50S ribosomal protein L7/L12 [K02935]
* rpsL (OSC50_01725): 30S ribosomal protein S12 [K02950]
* rpsG (OSC50_01730): 30S ribosomal protein S7 [K02992]
* rpsJ (OSC50_01745): 30S ribosomal protein S10 [K02946]
* rplC (OSC50_01750): 50S ribosomal protein L3 [K02906]
* rplD (OSC50_01755): 50S ribosomal protein L4 [K02926]
* rplW (OSC50_01760): 50S ribosomal protein L23 [K02892]
* rplB (OSC50_01765): 50S ribosomal protein L2 [K02886]
* rpsS (OSC50_01770): 30S ribosomal protein S19 [K02965]
* rplV (OSC50_01775): 50S ribosomal protein L22 [K02890]
* rpsC (OSC50_01780): 30S ribosomal protein S3 [K02982]
* rplP (OSC50_01785): 50S ribosomal protein L16 [K02878]
* rpmC (OSC50_01790): 50S ribosomal protein L29 [K02904]
* rpsQ (OSC50_01795): 30S ribosomal protein S17 [K02961]
* rplN (OSC50_01800): 50S ribosomal protein L14 [K02874]
* rplX (OSC50_01805): 50S ribosomal protein L24 [K02895]
* rplE (OSC50_01810): 50S ribosomal protein L5 [K02931]
* rpsN (OSC50_01815): 30S ribosomal protein S14 [K02954]
* rpsH (OSC50_01820): 30S ribosomal protein S8 [K02994]
* rplF (OSC50_01825): 50S ribosomal protein L6 [K02933]
* rplR (OSC50_01830): 50S ribosomal protein L18 [K02881]
* rpsE (OSC50_01835): 30S ribosomal protein S5 [K02988]
* rpmD (OSC50_01840): 50S ribosomal protein L30 [K02907]
* rplO (OSC50_01845): 50S ribosomal protein L15 [K02876]
* rpmJ (OSC50_01855): 50S ribosomal protein L36 [K02919]
* rpsM (OSC50_01860): 30S ribosomal protein S13 [K02952]
* rpsK (OSC50_01865): 30S ribosomal protein S11 [K02948]
* rpsD (OSC50_01870): 30S ribosomal protein S4 [K02986]
* rplQ (OSC50_01880): 50S ribosomal protein L17 [K02879]
* rpsO (OSC50_02975): 30S ribosomal protein S15 [K02956]
* OSC50_03150: 16S ribosomal RNA [K01977]
* OSC50_03165: 23S ribosomal RNA [K01980]
* rrf (OSC50_03170): 5S ribosomal RNA [K01985]
* rplU (OSC50_03370): 50S ribosomal protein L21 [K02888]
* rpmA (OSC50_03375): 50S ribosomal protein L27 [K02899]
* rpsP (OSC50_03975): 30S ribosomal protein S16 [K02959]
* rplS (OSC50_03990): 50S ribosomal protein L19 [K02884]
* rpmF (OSC50_05495): 50S ribosomal protein L32 [K02911]
* rpmI (OSC50_08205): 50S ribosomal protein L35 [K02916]
* rplT (OSC50_08210): 50S ribosomal protein L20 [K02887]
* rrf (OSC50_15170): 5S ribosomal RNA [K01985]
* OSC50_15175: 23S ribosomal RNA [K01980]
* OSC50_15190: 16S ribosomal RNA [K01977]
* rpsA (OSC50_16425): 30S ribosomal protein S1 [K02945]
* rpsB (OSC50_18060): 30S ribosomal protein S2 [K02967]
* rpsI (OSC50_20135): 30S ribosomal protein S9 [K02996]
* rplM (OSC50_20140): 50S ribosomal protein L13 [K02871]
* rpsT (OSC50_20535): 30S ribosomal protein S20 [K02968]
* OSC50_20715: large subunit ribosomal protein L25 [K02897]
* rrf (OSC50_21090): 5S ribosomal RNA [K01985]
* OSC50_21095: 23S ribosomal RNA [K01980]
* OSC50_21110: 16S ribosomal RNA [K01977]
* rplI (OSC50_22065): 50S ribosomal protein L9 [K02939]
* rpsR (OSC50_22075): 30S ribosomal protein S18 [K02963]
* rpsF (OSC50_22080): 30S ribosomal protein S6 [K02990]
* rpmE (OSC50_22685): 50S ribosomal protein L31 [K02909]
* rrf (OSC50_24010): 5S ribosomal RNA [K01985]
* rrf (OSC50_24015): 5S ribosomal RNA [K01985]
* OSC50_24020: 23S ribosomal RNA [K01980]
* OSC50_24035: 16S ribosomal RNA [K01977]
* rpmH (OSC50_24610): 50S ribosomal protein L34 [K02914]
* rpmB (OSC50_25365): 50S ribosomal protein L28 [K02902]
* rpmG (OSC50_25370): 50S ribosomal protein L33 [K02913]
